# Folate transport and metabolism - Pygoscelis adeliae (Adelie penguin)
KEGG pathway padl04981
Organism: Pygoscelis adeliae (Adelie penguin) (Eukaryotes > Animals > Birds > other Neoaves)
The steps and any description are KEGG's general ones. This genome's genes are matched to them by orthology.
Only part of this genome's gene assignments is listed here.
Class: Organismal Systems > Digestive system

Genes
* DHFR (103923426): dihydrofolate reductase [K00287; EC 1.5.1.3]
* MTHFD1 (103924255): C-1-tetrahydrofolate synthase, cytoplasmic [K00288; EC 1.5.1.5, 3.5.4.9, 6.3.4.3]
* 103919765: betaine--homocysteine S-methyltransferase 1 [K00544; EC 2.1.1.5]
* MTR (103921271): methionine synthase [K00548; EC 2.1.1.13]
* TYMS (103925467): thymidylate synthase [K00560; EC 2.1.1.45]
* SHMT1 (103921452): serine hydroxymethyltransferase, cytosolic [K00600; EC 2.1.2.1]
* SHMT2 (103925439): serine hydroxymethyltransferase, mitochondrial [K00600; EC 2.1.2.1]
* 103922711: 5-formyltetrahydrofolate cyclo-ligase-like [K01934; EC 6.3.3.2]
* 103924484: solute carrier organic anion transporter family member 1C1-like [K05043]
* ABCC1 (103917631): multidrug resistance-associated protein 1 [K05665; EC 7.6.2.3]
* ABCC2 (103916346): canalicular multispecific organic anion transporter 1 [K05666]
* ABCC3 (103916684): canalicular multispecific organic anion transporter 2 [K05667]
* 103922962: LOW QUALITY PROTEIN: multidrug resistance-associated protein 5-like [K05668]
* ABCC4 (103918276): LOW QUALITY PROTEIN: multidrug resistance-associated protein 4 [K05673]
* 103915552: ATP-binding cassette sub-family G member 2-like [K05681]
* ABCG2 (103919893): ATP-binding cassette sub-family G member 2 [K05681]
* 103919128: riboflavin-binding protein [K13649]
* 103925505: folate receptor gamma-like [K13649]
* SLCO2B1 (103921112): solute carrier organic anion transporter family member 2B1 [K14352]
* 103926056: putative N-acetylated-alpha-linked acidic dipeptidase [K14592; EC 3.4.17.21]
* SLC19A1 (103914219): LOW QUALITY PROTEIN: folate transporter 1 [K14609]
* SLC46A1 (103925576): proton-coupled folate transporter [K14613]
* MTHFR (103918045): methylenetetrahydrofolate reductase [K25004; EC 1.5.1.53]
